# RNA biosynthesis > RNA polymerase II-dependent transcription > transcription co-activation > SAGA complex > SPT recruitment module > component SPT20/ADA5

Organism: Davidia involucrata
Source: MapMan bin assignment (PLAZA 5.0)

Genes assigned to this bin (4):
- Dinv37845
- Dinv37967
- Dinv04913
- Dinv16157

Identifier: 15.3.4.3.3.3
Parent bin: RNA biosynthesis > RNA polymerase II-dependent transcription > transcription co-activation > SAGA complex > SPT recruitment module
